DUMP biosynthesis in Paenibacillus agilis

Class: Pyrimidine metabolism. Proteins placed by automatic annotation (unreviewed entries).

Sub-pathway: dUMP from dCTP (dUTP route)
Step 2 of 2: dUTP diphosphatase (EC 3.6.1.23). Genes: dut (FPZ44_13240, A0A559J231)
  dUTP + H2O = dUMP + diphosphate + H(+) [RHEA:10248]
